Protein lipoylation via exogenous pathway in Strigamia maritima

Class: Protein modification. Proteins placed by automatic annotation (unreviewed entries).

Other members. Genes: SMAR011703 (T1JD24)
